EMBL GEMs Oribacterium parvum ACB1: genome-scale metabolic model of Oribacterium parvum ACB1
Built automatically with CarveMe from the RefSeq genome (Machado et al. 2018, PMID 30192979).

The model has 1156 reactions, 881 metabolites and 443 genes. Metabolites by compartment: cytosol 622, extracellular space 137, periplasm 122.
The model file names no subsystems; reactions are grouped by the subsystem or pathway that their identifiers have in BiGG, VMH, KEGG or MetaCyc, so a group may be only a fragment of its pathway.

Subsystems (reactions, genes):
- Exchange and demand reactions: 140, 0
- Cell Envelope Biosynthesis: 104, 31
- Glycerophospholipid metabolism: 90, 8
- Transport, Inner Membrane: 80, 26
- Transport: 73, 72
- Alternate Carbon Metabolism: 72, 53
- Nucleotide Salvage Pathway: 72, 40
- Cofactor and Prosthetic Group Biosynthesis: 68, 37
- Transport, Outer Membrane Porin: 55, 1
- Membrane Lipid Metabolism: 35, 11
- Transport, extracellular: 28, 11
- Inorganic Ion Transport and Metabolism: 26, 14
- Glycolysis / Gluconeogenesis: 22, 29
- Purine and Pyrimidine Biosynthesis: 21, 22
- Methionine Metabolism: 19, 10
- Valine, leucine, and isoleucine metabolism: 16, 10
- Tyrosine, Tryptophan, and Phenylalanine Metabolism: 16, 14
- Reactions with no subsystem: 14, 12
- Threonine and Lysine Metabolism: 12, 11
- Folate Metabolism: 11, 11
- Pentose phosphate pathway: 9, 8
- Pyruvate metabolism: 8, 5
- Alanine and Aspartate Metabolism: 8, 8
- Aromatic Compound degradation: 8, 0
- Amino acids and related molecules: 7, 3
- Cysteine Metabolism: 6, 4
- Arginine and proline metabolism: 6, 4
- 4 hydroxyphenylacetate catabolism: 5, 1
- Transport, Outer Membrane: 5, 1
- Aromatic Compounds Degradation, B Ketoadipate pathway: 5, 1
- Glycine and Serine Metabolism: 5, 5
- Energy Metabolism: 5, 4
- NAD Metabolism: 5, 2
- PHAs Metabolism: 4, 0
- Sulfur metabolism: 4, 0
- Citric Acid Cycle: 4, 6
- Pyrimidine metabolism: 4, 2
- Methylglyoxal Metabolism: 4, 7
- Anaplerotic Reactions: 4, 4
- Nucleotide Metabolism: 3, 2
- Fatty Acid Metabolism: 3, 0
- Glycine, serine, alanine, and threonine metabolism: 3, 3
- Amino Acid Metabolism: 3, 2
- Tyrosine metabolism: 2, 0
- Glycerolipid metabolism: 2, 2
- Glycine, serine and threonine metabolism: 2, 4
- Starch and sucrose metabolism: 2, 4
- Polyprenyl Metabolism: 2, 1
- Fructose and mannose metabolism: 2, 3
- Galactose metabolism: 2, 2
- Glutamate metabolism: 2, 2
- Glyoxylate and dicarboxylate metabolism: 2, 0
- Nitrite metabolism: 2, 2
- Central Metabolism: 2, 4
- Vitamins and Cofactor Biosynthesis: 2, 1
- Biomass and maintenance functions: 2, 3
- TCA cycle: 2, 5
- Gluconeogenesis: 2, 1
- Respiration: 2, 1
- Pentose and glucuronate interconversions: 2, 0
- Nucleotides: 1, 1
- Thiamine metabolism: 1, 0
- Starch metabolism: 1, 1
- ARG transport: 1, 0
- Nitrogen metabolism: 1, 1
- Cellulose Metabolism: 1, 0
- Other Amino Acid Metabolism: 1, 1
- Secondary transporters: 1, 0
- Fatty acid activation: 1, 0
- One carbon pool by folate: 1, 2
- Glycogen Metabolism: 1, 1
- Calvin cycle/Pentose phosphate pathway: 1, 1
- Purine metabolism: 1, 1
- Glutathione metabolism: 1, 1
- Butanoate metabolism: 1, 0
- Photosynthesis: 1, 1
- Carbohydrates and related molecules: 1, 1
- Nicotinate and nicotinamide metabolism: 1, 1
- Nitrate Reduction Pathway: 1, 0
- Propanoate metabolism: 1, 1
- Nucleotides and nucleic acids: 1, 1
- Histidine metabolism: 1, 1
- Vitamin B6 metabolism: 1, 0
- Alanine, aspartate and glutamate metabolism: 1, 1
- Oxidoreduction of electron transfer metabolites: 1, 0
- Lipopolysaccharide biosynthesis: 1, 1
- Cofactor and Prosthetic Group Metabolism: 1, 2
- ATP-driven transport: 1, 5
- Oxidative Phosphorylation: 1, 3
- Tryptophan metabolism: 1, 2

Biomass reaction Biomass reaction: 0.000215957 10-Formyltetrahydrofolate + 0.497466 L-Alanine + 0.000215957 S-Adenosyl-L-methionine + 0.286451 L-Arginine + 0.233442 L-Asparagine + 0.233442 L-Aspartate + 52.4155 ATP + 0.00504062 Calcium + 0.00504062 Chloride + 0.000557809 Coenzyme A + 9.68419e-05 Co2+ + 0.129292 CTP + 0.000686609 Cu2+ + 0.0886878 L-Cysteine + 0.0253397 DATP + 0.0261638 DCTP + 0.0261638 DGTP + 0.0253397 DTTP + 0.000215957 Flavin adenine dinucleotide oxidized + 0.00650293 Fe2+ + 0.00756142 Fe3+ + 0.254849 L-Glutamine + 0.254849 L-Glutamate + 0.59329 Glycine + 0.208303 GTP + 47.0666 H2O + 0.0917461 L-Histidine + 0.281354 L-Isoleucine + 0.189029 Potassium + 0.436303 L-Leucine + 0.332324 L-Lysine + 0.148832 L-Methionine + 0.00840103 Magnesium + 0.000215957 5,10-Methylenetetrahydrofolate + 0.000669178 Mn2+ + 9.68419e-05 Menaquinol 8 + 0.00177318 Nicotinamide adenine dinucleotide + 0.000432883 Nicotinamide adenine dinucleotide phosphate + 0.179414 L-Phenylalanine + 0.214074 L-Proline + 0.000215957 Pyridoxal 5'-phosphate + 0.000215957 Riboflavin + 0.208977 L-Serine + 0.004201 Sulfate + 0.000215957 5,6,7,8-Tetrahydrofolate + 0.000215957 Thiamine diphosphate + 0.245675 L-Threonine + 0.0550478 L-Tryptophan + 0.133541 L-Tyrosine + 0.0968419 Undecaprenyl-diphospho-N-acetylmuramoyl-(N-acetylglucosamine)-L-ala-D-glu-meso-2,6-diaminopimeloyl-D-ala-D-ala + 0.139553 UTP + 0.409798 L-Valine + 0.000330231 Zinc => 52.2462 ADP + 52.2462 H+ + 52.242 Phosphate + 0.749462 Diphosphate